Organism: Arthrobotrys flagrans. Proteins placed by automatic annotation (unreviewed entries).

Sub-pathway: S-methyl-5-thio-alpha-D-ribose 1-phosphate from S-methyl-5'-thioadenosine (phosphorylase route)
Step 1 of 1: S-methyl-5'-thioadenosine phosphorylase (EC 2.4.2.28). Genes: DFL_002808 (A0A437ABW0)
  S-methyl-5'-thioadenosine + phosphate = 5-(methylsulfanyl)-alpha-D-ribose 1-phosphate + adenine [RHEA:11852]

Sub-pathway: L-methionine from S-methyl-5-thio-alpha-D-ribose 1-phosphate
Step 1 of 6: S-methyl-5-thioribose-1-phosphate isomerase (EC 5.3.1.23). Genes: MRI1 (DFL_007901, A0A436ZXR0)
  5-(methylsulfanyl)-alpha-D-ribose 1-phosphate = 5-(methylsulfanyl)-D-ribulose 1-phosphate [RHEA:19989]
Step 2 of 6: methylthioribulose 1-phosphate dehydratase (EC 4.2.1.109). Genes: MDE1 (DFL_007225, A0A436ZV24)
  5-(methylsulfanyl)-D-ribulose 1-phosphate = 5-methylsulfanyl-2,3-dioxopentyl phosphate + H2O [RHEA:15549]
Step 5 of 6: acireductone dioxygenase (Fe(2+)-requiring) (EC 1.13.11.54); acireductone dioxygenase (Ni(2+)-requiring) (EC 1.13.11.53). Genes: ADI1 (DFL_002039, A0A437A9P9)
  1,2-dihydroxy-5-(methylsulfanyl)pent-1-en-3-one + O2 = 4-methylsulfanyl-2-oxobutanoate + formate + 2 H(+) [RHEA:24504]
  1,2-dihydroxy-5-(methylsulfanyl)pent-1-en-3-one + O2 = 3-(methylsulfanyl)propanoate + CO + formate + 2 H(+) [RHEA:14161]

Pathway: L-methionine biosynthesis via salvage pathway (amino-acid biosynthesis) in Arthrobotrys flagrans.
